Phosphatidylcholine biosynthesis in Neopipo cinnamomea

Class: Phospholipid metabolism. Proteins placed by automatic annotation (unreviewed entries).

Sub-pathway: phosphatidylcholine from phosphocholine
Step 1 of 2: choline-phosphate cytidylyltransferase (EC 2.7.7.15). Genes: Pcyt1b (NEOCIN_R01161, A0A7K4QSV9), Pcyt1a (NEOCIN_R03739, A0A7K4R8L2)
  phosphocholine + CTP + H(+) = CDP-choline + diphosphate [RHEA:18997]

Not placed at a step:
Member. Genes: Pemt (NEOCIN_R12173, A0A7K4QS58)
  1,2-di-(9Z,12Z,15Z-octadecatrienoyl)-sn-glycero-3-phosphoethanolamine + S-adenosyl-L-methionine = 1,2-di-(9Z,12Z,15Z-octadecatrienoyl)-sn-glycero-3-phospho-N-methylethanolamine + S-adenosyl-L-homocysteine + H(+) [RHEA:70751]
  1,2-di-(9Z,12Z,15Z-octadecatrienoyl)-sn-glycero-3-phospho-N,N-dimethylethanolamine + S-adenosyl-L-methionine = 1,2-di-(9Z,12Z,15Z-octadecatrienoyl)-sn-glycero-3-phosphocholine + S-adenosyl-L-homocysteine + H(+) [RHEA:70759]
  1-hexadecanoyl-2-(4Z,7Z,10Z,13Z,16Z,19Z-docosahexaenoyl)-sn-glycero-3-phospho-N,N-dimethylethanolamine + S-adenosyl-L-methionine = 1-hexadecanoyl-2-(4Z,7Z,10Z,13Z,16Z,19Z-docosahexaenoyl)-sn-glycero-3-phosphocholine + S-adenosyl-L-homocysteine + H(+) [RHEA:70771]
  1,2-di-(9Z-octadecenoyl)-sn-glycero-3-phospho-N,N-dimethylethanolamine + S-adenosyl-L-methionine = 1,2-di-(9Z-octadecenoyl)-sn-glycero-3-phosphocholine + S-adenosyl-L-homocysteine + H(+) [RHEA:70623]
  1-hexadecanoyl-2-(4Z,7Z,10Z,13Z,16Z,19Z-docosahexaenoyl)-sn-glycero-3-phospho-N-methylethanolamine + S-adenosyl-L-methionine = 1-hexadecanoyl-2-(4Z,7Z,10Z,13Z,16Z,19Z-docosahexaenoyl)-sn-glycero-3-phospho-N,N-dimethylethanolamine + S-adenosyl-L-homocysteine + H(+) [RHEA:70767]
  1,2-di-(9Z-octadecenoyl)-sn-glycero-3-phosphoethanolamine + S-adenosyl-L-methionine = 1,2-di-(9Z-octadecenoyl)-sn-glycero-3-phospho-N-methylethanolamine + S-adenosyl-L-homocysteine + H(+) [RHEA:70619]
  1,2-di-(9Z,12Z-octadecadienoyl)-sn-glycero-3-phospho-N,N-dimethylethanolamine + S-adenosyl-L-methionine = 1,2-di-(9Z,12Z-octadecadienoyl)-sn-glycero-3-phosphocholine + S-adenosyl-L-homocysteine + H(+) [RHEA:70747]
  1,2-di-(9Z,12Z-octadecadienoyl)-sn-glycero-3-phospho-N-methylethanolamine + S-adenosyl-L-methionine = 1,2-di-(9Z,12Z-octadecadienoyl)-sn-glycero-3-phospho-N,N-dimethylethanolamine + S-adenosyl-L-homocysteine + H(+) [RHEA:70743]
  1-hexadecanoyl-2-(4Z,7Z,10Z,13Z,16Z,19Z-docosahexaenoyl)-sn-glycero-3-phosphoethanolamine + S-adenosyl-L-methionine = 1-hexadecanoyl-2-(4Z,7Z,10Z,13Z,16Z,19Z-docosahexaenoyl)-sn-glycero-3-phospho-N-methylethanolamine + S-adenosyl-L-homocysteine + H(+) [RHEA:70763]
  1,2-di-(9Z,12Z,15Z-octadecatrienoyl)-sn-glycero-3-phospho-N-methylethanolamine + S-adenosyl-L-methionine = 1,2-di-(9Z,12Z,15Z-octadecatrienoyl)-sn-glycero-3-phospho-N,N-dimethylethanolamine + S-adenosyl-L-homocysteine + H(+) [RHEA:70755]
  1,2-di-(9Z-octadecenoyl)-sn-glycero-3-phospho-N-methylethanolamine + S-adenosyl-L-methionine = 1,2-di-(9Z-octadecenoyl)-sn-glycero-3-phospho-N,N-dimethylethanolamine + S-adenosyl-L-homocysteine + H(+) [RHEA:46112]
  1,2-di-(9Z,12Z-octadecadienoyl)-sn-glycero-3-phosphoethanolamine + S-adenosyl-L-methionine = 1,2-di-(9Z,12Z-octadecadienoyl)-sn-glycero-3-phospho-N-methylethanolamine + S-adenosyl-L-homocysteine + H(+) [RHEA:70739]
